Pantothenate/CoA biosynthesis in Proteiniclasticum QWL-01

Genome GCF_029590275.1 (Clostridia); 7 of 13 orthologous groups present.

- PanB, Ketopantoate hydroxymethyltransferase (COG0413; EC 2.1.2.11): P6M73_RS02815 (WP_277854637.1, 275 aa)
- PanE, Ketopantoate reductase (COG1893; EC 1.1.1.169): P6M73_RS10725 (WP_277853052.1, 315 aa)
- PanD, Aspartate 1-decarboxylase (COG0853; EC 4.1.1.11): P6M73_RS02825 (WP_277854639.1, 125 aa)
- PanC, Pantothenate synthetase (pantoate--beta-alanine ligase, AMP-forming) (COG0414; EC 6.3.2.1): P6M73_RS02820 (WP_277854638.1, 286 aa)
- CoaBC, Phosphopantothenoylcysteine synthetase (COG0452; EC 4.1.1.36;EC 6.3.2.5): P6M73_RS15375 (WP_277853896.1, 407 aa)
- CoaD, Phosphopantetheine adenylyltransferase (COG0669; EC 2.7.7.3): P6M73_RS07245 (WP_277855440.1, 160 aa)
- CoaE, Dephospho-CoA kinase (COG0237; EC 2.7.1.24): P6M73_RS01565 (WP_277854420.1, 208 aa), P6M73_RS11740 (WP_277853237.1, 209 aa)
Not found in this genome: GadA (COG0076), aPPS (COG1701), CoaA (COG1072), PanK (COG5146), PoK (COG1829), CAB4 (COG1019)
